Organism: Solanum lycopersicum

Ligands in cell-cell communication lists:
1. GGH1: listed by PlantPhoneDB; from orthologs
2. GGH2: listed by PlantPhoneDB; from orthologs
3. K4AZR4: listed by PlantPhoneDB; from orthologs
4. K4AZR5: listed by PlantPhoneDB; from orthologs
5. K4BEV1: listed by PlantPhoneDB; from orthologs
6. K4BP29: listed by PlantPhoneDB; from orthologs
7. K4BV28: listed by PlantPhoneDB; from orthologs
8. K4BV31: listed by PlantPhoneDB; from orthologs
9. K4BV32: listed by PlantPhoneDB; from orthologs
10. K4C145: listed by PlantPhoneDB; from orthologs
11. K4C5G0: listed by PlantPhoneDB; from orthologs
12. K4C6Z7: listed by PlantPhoneDB; from orthologs
13. K4C9L4: listed by PlantPhoneDB; from orthologs
14. K4CQJ6: listed by PlantPhoneDB; from orthologs
15. K4D3J1: listed by PlantPhoneDB; from orthologs
16. K4DA58: listed by PlantPhoneDB; from orthologs

Receptor: K4D5E1